# Erich5
Organism: Mus musculus (translated from human by orthology)
Evidence: text mining, prediction, high-throughput screens or automatic expansion of pathway diagrams; not curated as such by hand
Identifier: Q8K0S2
Protein name: Glutamate-rich protein 5

Text-mined or predicted regulation:
- E2f4 (Transcription factor E2F4) regulates transcription of Erich5 [HTRIdb, PAZAR, DoRothEA confidence D; PMID 17531812]
- Transcription factors without a cited paper, each regulates transcription of Erich5: Cebpa, Ctcf, Foxa1, Gata3, Hnf4a [PAZAR, DoRothEA confidence D]